# RNA processing > mRNA silencing > miRNA pathway > DCL1-HYL1 miRNA biogenesis complex > component HYL1

Organism: Salvia bowleyana
Source: MapMan bin assignment (PLAZA 5.0)

Genes assigned to this bin (1):
- SalBow6G1148

Identifier: 16.9.2.1.2
Parent bin: RNA processing > mRNA silencing > miRNA pathway > DCL1-HYL1 miRNA biogenesis complex
